Citrate cycle (TCA cycle) - Rubripirellula lacrimiformis
KEGG pathway rlc00020
Organism: Rubripirellula lacrimiformis (Prokaryotes > Bacteria > Planctomycetota > Rubripirellula)
Projected from a reference pathway through KEGG orthologs, so not all of it need apply to this organism.
Only part of this genome's gene assignments is listed here.
Class: Metabolism > Carbohydrate metabolism

[Citrate cycle (TCA cycle, Krebs cycle) (module M00009, complete in this genome)]
1) Acetyl-CoA + Oxaloacetate <=> Citrate. Citrate + CoA <=> Acetyl-CoA + H2O + Oxaloacetate (R00351, EC 2.3.3.1). Catalysed by citrate synthase: gltA2 (K227x_46330).
2) Citrate <=> Isocitrate. Citrate <=> cis-Aconitate + H2O (R01325, EC 4.2.1.3). Catalysed by aconitate hydratase A / 2-methylisocitrate dehydratase: acn (K227x_18380). Then: Isocitrate <=> cis-Aconitate + H2O (R01900, EC 4.2.1.3). Catalysed by aconitate hydratase A / 2-methylisocitrate dehydratase: acn. Alternatively: Citrate <=> Isocitrate (R01324, EC 4.2.1.3). Catalysed by aconitate hydratase A / 2-methylisocitrate dehydratase: acn.
3) Isocitrate => 2-Oxoglutarate. Isocitrate + NADP+ <=> Oxalosuccinate + NADPH + H+ (R01899, EC 1.1.1.42). Catalysed by isocitrate dehydrogenase: icd (K227x_25590). Then: Oxalosuccinate <=> 2-Oxoglutarate + CO2 (R00268, EC 1.1.1.42). Catalysed by isocitrate dehydrogenase: icd. Alternatively: Isocitrate + NADP+ <=> 2-Oxoglutarate + CO2 + NADPH + H+ (R00267, EC 1.1.1.42). Catalysed by isocitrate dehydrogenase: icd.
4) 2-Oxoglutarate + Enzyme N6-(lipoyl)lysine => [Dihydrolipoyllysine-residue succinyltransferase] S-succinyldihydrolipoyllysine. 2-Oxoglutarate + Thiamin diphosphate <=> 3-Carboxy-1-hydroxypropyl-ThPP + CO2 (R00621, EC 1.2.4.2). Catalysed by 2-oxoglutarate dehydrogenase E1 component: sucA (K227x_08050). Then: 3-Carboxy-1-hydroxypropyl-ThPP + Enzyme N6-(lipoyl)lysine <=> [Dihydrolipoyllysine-residue succinyltransferase] S-succinyldihydrolipoyllysine + Thiamin diphosphate (R03316, EC 1.2.4.2). Catalysed by 2-oxoglutarate dehydrogenase E1 component: sucA. Alternatively: 2-Oxoglutarate + Enzyme N6-(lipoyl)lysine <=> [Dihydrolipoyllysine-residue succinyltransferase] S-succinyldihydrolipoyllysine + CO2 (R01700, EC 1.2.4.2). Catalysed by 2-oxoglutarate dehydrogenase E1 component: sucA.
5) [Dihydrolipoyllysine-residue succinyltransferase] S-succinyldihydrolipoyllysine <=> Succinyl-CoA + Enzyme N6-(dihydrolipoyl)lysine. Succinyl-CoA + Enzyme N6-(dihydrolipoyl)lysine <=> CoA + [Dihydrolipoyllysine-residue succinyltransferase] S-succinyldihydrolipoyllysine (R02570, EC 2.3.1.61). Catalysed by 2-oxoglutarate dehydrogenase E2 component (dihydrolipoamide succinyltransferase): sucB (K227x_43340).
6) Enzyme N6-(dihydrolipoyl)lysine <=> Enzyme N6-(lipoyl)lysine. Enzyme N6-(dihydrolipoyl)lysine + NAD+ <=> Enzyme N6-(lipoyl)lysine + NADH + H+ (R07618, EC 1.8.1.4). Catalysed by dihydrolipoyl dehydrogenase: lpdA (K227x_00590), lpdG (K227x_33130).
* Alternative to steps 4-5: 2-Oxoglutarate <=> Succinyl-CoA. 2 Reduced ferredoxin + Succinyl-CoA + CO2 + 2 H+ <=> 2 Oxidized ferredoxin + 2-Oxoglutarate + CoA (R01197, EC 1.2.7.11, 1.2.7.3). Catalysed by 2-oxoglutarate/2-oxoacid ferredoxin oxidoreductase subunit alpha: korA (K227x_37650); 2-oxoglutarate/2-oxoacid ferredoxin oxidoreductase subunit beta: korB (K227x_37640).
7) Succinyl-CoA <=> Succinate. ATP + Succinate + CoA <=> ADP + Orthophosphate + Succinyl-CoA (R00405, EC 6.2.1.5). Catalysed by succinyl-CoA synthetase alpha subunit: sucD_2 (K227x_15540); succinyl-CoA synthetase beta subunit: sucC (K227x_15550).
8) Succinate <=> Fumarate. Quinone + Succinate <=> Hydroquinone + Fumarate (R02164, EC 1.3.5.1). Catalysed by succinate dehydrogenase flavoprotein subunit: frdA (K227x_36960); succinate dehydrogenase iron-sulfur subunit: frdB (K227x_36950); succinate dehydrogenase cytochrome b subunit: sdhC (K227x_36970).
9) Fumarate <=> (S)-Malate. (S)-Malate <=> Fumarate + H2O (R01082, EC 4.2.1.2). Catalysed by fumarate hydratase, class II: fumC (K227x_27950).
10) (S)-Malate <=> Oxaloacetate. (S)-Malate + NAD+ <=> Oxaloacetate + NADH + H+ (R00342, EC 1.1.1.37). Catalysed by malate dehydrogenase: mdh (K227x_12770).

[Pyruvate oxidation, pyruvate => acetyl-CoA (module M00307, complete in this genome)]
1) Pyruvate + Thiamin diphosphate => 2-(alpha-Hydroxyethyl)thiamine diphosphate. Pyruvate + Thiamin diphosphate <=> 2-(alpha-Hydroxyethyl)thiamine diphosphate + CO2 (R00014, EC 1.2.4.1). Catalysed by pyruvate dehydrogenase E1 component: aceE (K227x_17250).
2) 2-(alpha-Hydroxyethyl)thiamine diphosphate + Enzyme N6-(lipoyl)lysine <=> [Dihydrolipoyllysine-residue acetyltransferase] S-acetyldihydrolipoyllysine + Thiamin diphosphate (R03270, EC 1.2.4.1). Catalysed by pyruvate dehydrogenase E1 component: aceE.
3) [Dihydrolipoyllysine-residue acetyltransferase] S-acetyldihydrolipoyllysine <=> Acetyl-CoA + Enzyme N6-(dihydrolipoyl)lysine. Acetyl-CoA + Enzyme N6-(dihydrolipoyl)lysine <=> CoA + [Dihydrolipoyllysine-residue acetyltransferase] S-acetyldihydrolipoyllysine (R02569, EC 2.3.1.12). Catalysed by pyruvate dehydrogenase E2 component (dihydrolipoyllysine-residue acetyltransferase): pdhC (K227x_17240).
* Alternative to steps 1-3: Pyruvate => Acetyl-CoA. Pyruvate + CoA + NAD+ <=> Acetyl-CoA + CO2 + NADH + H+ (R00209, EC 1.2.1.104). Catalysed by pyruvate dehydrogenase E1 component: aceE; dihydrolipoyl dehydrogenase: lpdA, lpdG; pyruvate dehydrogenase E2 component (dihydrolipoyllysine-residue acetyltransferase): pdhC. Alternatively: 2 Reduced ferredoxin + Acetyl-CoA + CO2 + 2 H+ <=> 2 Oxidized ferredoxin + Pyruvate + CoA (R01196, EC 1.2.7.11). Catalysed by 2-oxoglutarate/2-oxoacid ferredoxin oxidoreductase subunit alpha: korA; 2-oxoglutarate/2-oxoacid ferredoxin oxidoreductase subunit beta: korB.
4) Enzyme N6-(dihydrolipoyl)lysine <=> Enzyme N6-(lipoyl)lysine. Reaction R07618 (lpdA, lpdG), as in step 6 of module M00009.

[Further reactions]
* Oxaloacetate => Phosphoenolpyruvate. ATP + Oxaloacetate <=> ADP + Phosphoenolpyruvate + CO2 (R00341, EC 4.1.1.49). Catalysed by phosphoenolpyruvate carboxykinase (ATP): pckA (K227x_44120).
* Pyruvate => Oxaloacetate. ATP + Pyruvate + HCO3- <=> ADP + Orthophosphate + Oxaloacetate (R00344, EC 6.4.1.1). Catalysed by pyruvate carboxylase subunit B: cfiA (K227x_43990).

[Modules complete in this genome]
* Citrate cycle, first carbon oxidation, oxaloacetate => 2-oxoglutarate (M00010)
* Citrate cycle, second carbon oxidation, 2-oxoglutarate => oxaloacetate (M00011)
* Citrate cycle (TCA cycle, Krebs cycle) (M00009)
* Pyruvate oxidation, pyruvate => acetyl-CoA (M00307)
